One subsystem of EMBL GEMs Deinococcus pimensis DSM 21231, a genome-scale metabolic model of Deinococcus pimensis DSM 21231: 3 reactions and 2 genes.
The model file names no subsystems; reactions are grouped by the subsystem or pathway that their identifiers have in BiGG, VMH, KEGG or MetaCyc, so a group may be only a fragment of its pathway.

1. Glyoxylate oxidase
   Glyoxylate + H2O + Nicotinamide adenine dinucleotide -> 2 H+ + Nicotinamide adenine dinucleotide - reduced + Oxalate  (cytosol)
   Genes: WP_027482636.1

2. Glyoxylate dehydrogenase, EC 1.2.3.5
   Glyoxylate + H2O + O2 -> H+ + Hydrogen peroxide + Oxalate  (cytosol)
   Genes: WP_045234695.1

3. Serine-glyoxilate aminotransferase, EC 2.6.1.45
   Glyoxylate + L-Serine <-> Glycine + Hydroxypyruvate  (cytosol)

Genes: WP_027482636.1, WP_045234695.1

Subsystem: Glyoxylate and dicarboxylate metabolism